Propanoate degradation in Rheinheimera pacifica

Class: Organic acid metabolism. Proteins placed by automatic annotation (unreviewed entries).

Member: aconitate hydratase (EC 4.2.1.3); 2-methylisocitrate dehydratase (EC 4.2.1.99). Genes: SAMN05660691_01809 (A0A1H6LGQ3)
  citrate = D-threo-isocitrate [RHEA:10336]
  (2S,3R)-3-hydroxybutane-1,2,3-tricarboxylate = 2-methyl-cis-aconitate + H2O [RHEA:17941]
Member: methylisocitrate lyase (EC 4.1.3.30). Genes: prpB (SAMN05660691_02418, A0A1H6M318)
  (2S,3R)-3-hydroxybutane-1,2,3-tricarboxylate = pyruvate + succinate [RHEA:16809]
